Chad
Organism: Rattus norvegicus (translated from human by orthology)
Identifier: A0A0H2UHB8

Regulation collected from pathway and interaction resources:
1. Binding partners, no direction known: Col2a1 [HPRD, SPIKE; PMID 11445564, 16189514]